MapMan bin: RNA biosynthesis > RNA polymerase II-dependent transcription > transcription co-activation > MEDIATOR complex > head module > component MED18
Species: Elaeis guineensis
Database: MapMan bin assignment (PLAZA 5.0)
Identifier: 15.3.4.4.1.5
Parent bin: RNA biosynthesis > RNA polymerase II-dependent transcription > transcription co-activation > MEDIATOR complex > head module

Genes assigned to this bin (1):
- p5.00_sc00020_p0146
